Carbohydrate-active enzymes of one genome, by CAZy family (locus or protein name [GenBank protein]).
Glycoside Hydrolases (GH) in 125 proteins; GlycosylTransferases (GT) in 55 proteins; Polysaccharide Lyases (PL) in 4 proteins; Carbohydrate Esterases (CE) in 15 proteins; Auxiliary Activitys (AA) in 1 proteins; Carbohydrate-Binding Modules (CBM) in 39 proteins

GH2 (7): A3958_22545 [ANA82580.1]; A3958_21950 [ANA82470.1]; A3958_12995 [ANA80830.1]; A3958_02105 [ANA78863.1]; A3958_02095 [ANA78861.1]; A3958_23705 [ANA82791.1]; A3958_10565 [ANA80386.1]
GH3 (8): A3958_11775 [ANA80605.1]; A3958_10985 [ANA80462.1]; A3958_07655 [ANA79852.1]; A3958_23320 [ANA82724.1]; A3958_17940 [ANA81731.1]; A3958_11605 [ANA80575.1]; A3958_24695 [ANA82976.1]; A3958_18965 [ANA81919.1]
GH4 (4): A3958_02760 [ANA78989.1]; A3958_08395 [ANA79994.1]; A3958_15360 [ANA81267.1]; A3958_15430 [ANA81279.1]
GH5 (2): A3958_11995 [ANA80645.1]; A3958_12070 [ANA80659.1]
GH5+CBM46 (1): A3958_15225 [ANA81244.1]
GH8 (1): A3958_11940 [ANA80637.1]
GH9 (1): A3958_08745 [ANA80061.1]
GH10 (1): A3958_08345 [ANA79984.1]
GH13 (6): A3958_22050 [ANA82486.1]; A3958_12165 [ANA80676.1]; A3958_08200 [ANA79957.1]; A3958_10645 [ANA80401.1]; A3958_12335 [ANA80706.1]; A3958_12650 [ANA80765.1]
GH13+CBM20 (1): A3958_13865 [ANA80992.1]
GH16 (1): A3958_02790 [ANA78994.1]
GH16+CBM13 (1): A3958_21965 [ANA82473.1]
GH18 (8): A3958_08830 [ANA80078.1]; A3958_06190 [ANA79595.1]; A3958_18830 [ANA81893.1]; A3958_24810 [ANA82996.1]; A3958_24315 [ANA82903.1]; A3958_08180 [ANA79953.1]; A3958_08135 [ANA79944.1]; A3958_05325 [ANA79437.1]
GH18+CBM12 (1): A3958_21665 [ANA82417.1]
GH19 (1): A3958_14600 [ANA81127.1]
GH20 (1): A3958_17965 [ANA81736.1]
GH23 (2): A3958_17470 [ANA83458.1]; A3958_02240 [ANA78888.1]
GH29 (5): A3958_01445 [ANA78742.1]; A3958_08155 [ANA79948.1]; A3958_00665 [ANA78594.1]; A3958_01745 [ANA78797.1]; A3958_08150 [ANA79947.1]
GH30 (1): A3958_10620 [ANA80396.1]
GH30+CBM92 (1): A3958_22840 [ANA82634.1]
GH31 (1): A3958_05845 [ANA79534.1]
GH32 (2): A3958_24125 [ANA82866.1]; A3958_00785 [ANA78618.1]
GH35 (1): A3958_24515 [ANA82941.1]
GH36 (2): A3958_00465 [ANA78556.1]; A3958_00410 [ANA78545.1]
GH38 (3): A3958_23120 [ANA82687.1]; A3958_17945 [ANA81732.1]; A3958_17960 [ANA81735.1]
GH39 (1): A3958_11595 [ANA80573.1]
GH42 (3): A3958_05810 [ANA79528.1]; A3958_05770 [ANA79522.1]; A3958_13275 [ANA80882.1]
GH43 (5): A3958_19215 [ANA81966.1]; A3958_11945 [ANA80638.1]; A3958_23700 [ANA82790.1]; A3958_23900 [ANA82827.1]; A3958_01965 [ANA78836.1]
GH43+CBM35 (1): A3958_02090 [ANA78860.1]
GH43+CBM6+CBM66 (1): A3958_23690 [ANA83544.1]
GH43+CBM66 (1): A3958_23710 [ANA82792.1]
GH43+CBM91 (1): A3958_16960 [ANA81550.1]
GH51 (3): A3958_24650 [ANA82967.1]; A3958_12975 [ANA80826.1]; A3958_16815 [ANA83454.1]
GH53 (1): A3958_13280 [ANA80883.1]
GH55+CBM32+CBM32 (1): A3958_22605 [ANA83529.1]
GH65 (3): A3958_11740 [ANA80598.1]; A3958_11205 [ANA80503.1]; A3958_12320 [ANA83405.1]
GH67 (2): A3958_08340 [ANA79983.1]; A3958_15145 [ANA81228.1]
GH73 (1): A3958_04525 [ANA79302.1]
GH78 (1): A3958_20860 [ANA82270.1]
GH88 (4): A3958_13925 [ANA81004.1]; A3958_20820 [ANA82263.1]; A3958_23225 [ANA82706.1]; A3958_01910 [ANA78825.1]
GH92 (1): A3958_08500 [ANA80015.1]
GH94 (2): A3958_03020 [ANA79038.1]; A3958_07650 [ANA79851.1]
GH95 (2): A3958_05815 [ANA83344.1]; A3958_00455 [ANA78554.1]
GH105 (2): A3958_00060 [ANA83288.1]; A3958_25445 [ANA83110.1]
GH106 (1): A3958_23145 [ANA82692.1]
GH123 (2): A3958_01920 [ANA78827.1]; A3958_01440 [ANA78741.1]
GH125 (1): A3958_17950 [ANA81733.1]
GH126 (2): A3958_08770 [ANA80066.1]; A3958_08905 [ANA80091.1]
GH127 (1): A3958_08220 [ANA79961.1]
GH130 (1): A3958_12155 [ANA80675.1]
GH154 (1): A3958_13930 [ANA81005.1]
GH161 (1): A3958_26145 [ANA83238.1]
GH171 (1): A3958_05930 [ANA79549.1]
GH176 (1): A3958_11780 [ANA80606.1]
GHnc (1): A3958_11670 [ANA80586.1]
GT2 (23): A3958_18820 [ANA81891.1]; A3958_18790 [ANA83477.1]; A3958_06960 [ANA79727.1]; A3958_08895 [ANA80090.1]; A3958_20940 [ANA82285.1]; A3958_22985 [ANA82662.1]; A3958_25970 [ANA83205.1]; A3958_04380 [ANA79276.1]; A3958_00170 [ANA78502.1]; A3958_04385 [ANA79277.1]; A3958_06930 [ANA79721.1]; A3958_04155 [ANA79240.1]; A3958_23005 [ANA83533.1]; A3958_15755 [ANA81339.1]; A3958_06935 [ANA79722.1]; A3958_07225 [ANA79772.1]; A3958_08820 [ANA80076.1]; A3958_03400 [ANA79105.1]; A3958_11240 [ANA80510.1]; A3958_15745 [ANA83442.1]; A3958_15750 [ANA81338.1]; A3958_07230 [ANA79773.1]; A3958_11265 [ANA80514.1]
GT4 (10): A3958_19765 [ANA82067.1]; A3958_00910 [ANA78642.1]; A3958_04365 [ANA79273.1]; A3958_20960 [ANA82289.1]; A3958_15735 [ANA81336.1]; A3958_15800 [ANA81347.1]; A3958_04160 [ANA79241.1]; A3958_00105 [ANA78490.1]; A3958_20945 [ANA82286.1]; A3958_22975 [ANA82660.1]
GT4+GT2 (2): A3958_22990 [ANA82663.1]; A3958_06980 [ANA83353.1]
GT5 (1): A3958_20670 [ANA82234.1]
GT26 (1): A3958_07370 [ANA79801.1]
GT28 (4): A3958_03405 [ANA79106.1]; A3958_23440 [ANA82747.1]; A3958_17655 [ANA81683.1]; A3958_04480 [ANA79294.1]
GT35 (1): A3958_15970 [ANA81379.1]
GT51 (3): A3958_18230 [ANA81783.1]; A3958_09965 [ANA80284.1]; A3958_20345 [ANA82177.1]
GT108 (1): A3958_12160 [ANA83402.1]
GT119 (4): A3958_17650 [ANA81682.1]; A3958_18280 [ANA81793.1]; A3958_07545 [ANA79833.1]; A3958_07540 [ANA79832.1]
GTnc (2): A3958_25965 [ANA83204.1]; A3958_15765 (fragment) [ANA81341.1]
GTnc+GTnc (1): A3958_00175 [ANA78503.1]
PL3 (1): A3958_15055 [ANA81211.1]
PL33 (1): A3958_13920 (fragment) [ANA81003.1]
CE4 (9): A3958_16640 [ANA81491.1]; A3958_06420 [ANA79624.1]; A3958_21705 [ANA82425.1]; A3958_20695 [ANA82239.1]; A3958_13535 [ANA80933.1]; A3958_17880 [ANA83461.1]; A3958_07925 [ANA79905.1]; A3958_18810 [ANA81889.1]; A3958_25525 [ANA83124.1]
CE7 (1): A3958_17025 [ANA81563.1]
CE9 (3): A3958_15830 [ANA81353.1]; A3958_12115 [ANA80668.1]; A3958_14770 [ANA81159.1]
CE12 (1): A3958_00030 [ANA78477.1]
CE14 (1): A3958_19760 [ANA82066.1]
AA10+CBM5 (1): A3958_13055 [ANA80841.1]
CBM5 (1): A3958_06200 [ANA79597.1]
CBM5+GH18 (1): A3958_05855 [ANA83345.1]
CBM5+PL31 (1): A3958_01605 [ANA78772.1]
CBM12+GH23 (1): A3958_14170 [ANA81048.1]
CBM22+CBM22+GH10+CBM9 (1): A3958_10955 [ANA80457.1]
CBM32+CBM32+GH87 (2): A3958_20545 [ANA82212.1]; A3958_11790 [ANA80608.1]
CBM34+GH13 (2): A3958_12405 [ANA80719.1]; A3958_20675 [ANA82235.1]
CBM35+GH36 (1): A3958_00460 [ANA78555.1]
CBM41+CBM41+CBM48+GH13 (1): A3958_11090 [ANA80481.1]
CBM48+GH13 (2): A3958_24815 [ANA82997.1]; A3958_20665 [ANA82233.1]
CBM48+GH13+CBM41 (1): A3958_16725 [ANA83452.1]
CBM50 (5): A3958_04570 [ANA79311.1]; A3958_04630 [ANA79323.1]; A3958_20405 [ANA83496.1]; A3958_20690 [ANA82238.1]; A3958_09090 [ANA80125.1]
CBM50+CBM50 (2): A3958_01280 [ANA78712.1]; A3958_16310 [ANA81443.1]
CBM54 (1): A3958_06910 [ANA79717.1]
CBM56+GH64 (1): A3958_22520 [ANA82575.1]
CBM70+PL8 (1): A3958_01915 [ANA78826.1]

Name of this entry: Paenibacillus glucanolyticus 5162.